# Taok1
Organism: Mus musculus (translated from human by orthology)
Modification: phosphorylation
Evidence: text mining, prediction, high-throughput screens or automatic expansion of pathway diagrams; not curated as such by hand; the effect may be indirect
Protein name: Serine/threonine-protein kinase TAO1

Proteins and sites reported downstream:
Map2k3: Thr222 [NCI-PID; PMID 17396146, 9786855]
Map2k6: Ser207 [NCI-PID; PMID 17396146, 9786855]; Thr211 [NCI-PID; PMID 17396146, 9786855]
Map4k4: Thr186 [Sparser; PMID 31042012]
Mink1: Thr187 [Sparser; PMID 31042012]
Stk3: Thr180 [REACH; PMID 29673168]
Stk4: Thr183 [REACH; PMID 29673168]
Tnik: Thr187 [Sparser; PMID 31042012]